# RNA biosynthesis > RNA polymerase II-dependent transcription > transcription elongation > regulatory protein (MINIYO)

Organism: Helianthus annuus
Source: MapMan bin assignment (PLAZA 5.0)

Genes assigned to this bin (1):
- HanXRQChr17g0543821

Identifier: 15.3.5.5
Parent bin: RNA biosynthesis > RNA polymerase II-dependent transcription > transcription elongation
